Organism: Catenovulum maritimum. Proteins placed by automatic annotation (unreviewed entries).

Sub-pathway: isopentenyl diphosphate from 1-deoxy-D-xylulose 5-phosphate
Step 1 of 6: 1-deoxy-D-xylulose-5-phosphate reductoisomerase (EC 1.1.1.267). Genes: dxr (XM47_08795, A0A0J8GRT2)
  2-C-methyl-D-erythritol 4-phosphate + NADP(+) = 1-deoxy-D-xylulose 5-phosphate + NADPH + H(+) [RHEA:13717]
Step 2 of 6: 2-C-methyl-D-erythritol 4-phosphate cytidylyltransferase (EC 2.7.7.60). Genes: ispD (XM47_08490, A0A0J8GVQ5)
  2-C-methyl-D-erythritol 4-phosphate + CTP + H(+) = 4-CDP-2-C-methyl-D-erythritol + diphosphate [RHEA:13429]
Step 3 of 6: 4-(cytidine 5'-diphospho)-2-C-methyl-D-erythritol kinase (EC 2.7.1.148). Genes: ispE (XM47_03890, A0A0J8GUC8)
  4-CDP-2-C-methyl-D-erythritol + ATP = 4-CDP-2-C-methyl-D-erythritol 2-phosphate + ADP + H(+) [RHEA:18437]
Step 4 of 6: 2-C-methyl-D-erythritol 2,4-cyclodiphosphate synthase (EC 4.6.1.12). Genes: ispF (XM47_08485, A0A0J8GXT7)
  4-CDP-2-C-methyl-D-erythritol 2-phosphate = 2-C-methyl-D-erythritol 2,4-cyclic diphosphate + CMP [RHEA:23864]
Step 5 of 6: (E)-4-hydroxy-3-methylbut-2-enyl-diphosphate synthase (flavodoxin) (EC 1.17.7.3). Genes: ispG (XM47_13080, A0A0J8JK05)
  (2E)-4-hydroxy-3-methylbut-2-enyl diphosphate + oxidized [flavodoxin] + H2O + 2 H(+) = 2-C-methyl-D-erythritol 2,4-cyclic diphosphate + reduced [flavodoxin] [RHEA:43604]
Step 6 of 6: 4-hydroxy-3-methylbut-2-enyl diphosphate reductase (EC 1.17.7.4). Genes: ispH (XM47_11780, A0A0J8GQ18)
  isopentenyl diphosphate + 2 oxidized [2Fe-2S]-[ferredoxin] + H2O = (2E)-4-hydroxy-3-methylbut-2-enyl diphosphate + 2 reduced [2Fe-2S]-[ferredoxin] + 2 H(+) [RHEA:24488]
  dimethylallyl diphosphate + 2 oxidized [2Fe-2S]-[ferredoxin] + H2O = (2E)-4-hydroxy-3-methylbut-2-enyl diphosphate + 2 reduced [2Fe-2S]-[ferredoxin] + 2 H(+) [RHEA:24825]

Pathway: isopentenyl diphosphate biosynthesis via DXP pathway (isoprenoid biosynthesis) in Catenovulum maritimum.
